Oxidoreductases: acting on the CH-CH group of donors (EC 1.3) in the metabolic network rhea_BACSU of Bacillus subtilis (strain 168)

- coproporphyrinogen III oxidase (coproporphyrin-forming): coproporphyrin III + 3 H2O2 <=> 3 O2 + coproporphyrinogen III [generic compartment 1]. Genes: hemY. EC 1.3.3.15
- hydrogen peroxide-dependent heme synthase: heme b + 2 CO2 + 4 H2O <=> Fe-coproporphyrin III + 2 H(+) + 2 H2O2 [generic compartment 1]. Genes: hemQ. EC 1.3.98.5
- prephenate dehydrogenase: NADH + CO2 + 3-(4-hydroxyphenyl)pyruvate <=> NAD(+) + prephenate [generic compartment 1]. Genes: tyrA. EC 1.3.1.12
- UDP-N-acetylmuramate dehydrogenase: UDP-N-acetyl-alpha-D-muramate + NADP(+) <=> NADPH + H(+) + UDP-N-acetyl-3-O-(1-carboxyvinyl)-alpha-D-glucosamine [generic compartment 1]. Genes: murB. EC 1.3.1.98
- enoyl-[acyl-carrier-protein] reductase (NADH): a (2E)-enoyl-[ACP] + NADH <=> a 2,3-saturated acyl-[ACP] + NAD(+) [generic compartment 1]. Genes: fabI. EC 1.3.1.9
- 2,4-dienoyl-CoA reductase [(2E)-enoyl-CoA-producing]: a 4,5-saturated-(2E)-enoyl-CoA + NADP(+) <=> NADPH + a (2E,4E)-dienoyl-CoA [generic compartment 1]. Genes: fadH. EC 1.3.1.34
- enoyl-[acyl-carrier-protein] reductase: a (2E)-enoyl-[ACP] + NADPH <=> a 2,3-saturated acyl-[ACP] + NADP(+) [generic compartment 1]. Genes: fabL. EC 1.3.1.104
- succinate dehydrogenase: succinate + a quinone <=> a quinol + fumarate [generic compartment 1]. Genes: sdhA or sdhB. EC 1.3.5.1
- 2,4-dienoyl-CoA reductase [(2E)-enoyl-CoA-producing]: a (2E,4Z)-dienoyl-CoA + NADPH <=> a 4,5-saturated-(2E)-enoyl-CoA + NADP(+) [generic compartment 1]. Genes: fadH. EC 1.3.1.34
- hydrogen peroxide-dependent heme synthase: heme b + CO2 + 2 H2O <=> harderoheme III + H(+) + H2O2 [generic compartment 1]. Genes: hemQ. EC 1.3.98.5
- 2,3-dihydro-2,3-dihydroxybenzoate dehydrogenase: (2S,3S)-2,3-dihydroxy-2,3-dihydrobenzoate + NAD(+) <=> NADH + H(+) + 2,3-dihydroxybenzoate [generic compartment 1]. Genes: dhbA. EC 1.3.1.28
- precorrin-2 dehydrogenase: NADH + 2 H(+) + sirohydrochlorin <=> NAD(+) + precorrin-2 [generic compartment 1]. Genes: sirC. EC 1.3.1.76
- hydrogen peroxide-dependent heme synthase: Fe-coproporphyrin III + H(+) + H2O2 <=> harderoheme III + CO2 + 2 H2O [generic compartment 1]. Genes: hemQ. EC 1.3.98.5
- dihydroorotate dehydrogenase (NAD(+)): NADH + H(+) + orotate <=> NAD(+) + (S)-dihydroorotate [generic compartment 1]. Genes: pyrD. EC 1.3.1.14
